Organism: Oryzomicrobium terrae. Proteins placed by automatic annotation (unreviewed entries).

Member: ribonucleoside-diphosphate reductase (EC 1.17.4.1). Genes: nrdA (OTERR_01450, A0A5C1E3Z4), nrdB (OTERR_01440, A0A5C1E436)
  a 2'-deoxyribonucleoside 5'-diphosphate + [thioredoxin]-disulfide + H2O = a ribonucleoside 5'-diphosphate + [thioredoxin]-dithiol [RHEA:23252]

Pathway: DNA replication (genetic information processing) in Oryzomicrobium terrae.
